TRNA-queuosine biosynthesis in Bifidobacterium anseris

Class: tRNA modification. Proteins placed by automatic annotation (unreviewed entries).

Member: tRNA-guanosine(34) preQ1 transglycosylase (EC 2.4.2.29). Genes: tgt (CGZ88_1134, A0A2N5IXG1)
  7-aminomethyl-7-carbaguanine + guanosine(34) in tRNA = 7-aminomethyl-7-carbaguanosine(34) in tRNA + guanine [RHEA:24104]
